Lipoprotein biosynthesis (diacylglyceryl transfer) in Photobacterium aquimaris

Class: Protein modification. Proteins placed by automatic annotation (unreviewed entries).

Member: phosphatidylglycerol--prolipoprotein diacylglyceryl transferase (EC 2.5.1.145). Genes: lgt (PAQU9191_03799, A0A1B8HY82)
  L-cysteinyl-[prolipoprotein] + a 1,2-diacyl-sn-glycero-3-phospho-(1'-sn-glycerol) = an S-1,2-diacyl-sn-glyceryl-L-cysteinyl-[prolipoprotein] + sn-glycerol 1-phosphate + H(+) [RHEA:56712]
